Bacterial chemotaxis - Sinorhizobium prairiense
KEGG pathway spre02030
Organism: Sinorhizobium prairiense (Prokaryotes > Bacteria > Alphaproteobacteria > Sinorhizobium)
Genes are placed on KEGG's reference pathway by orthology. The organism may not use every step.
Only part of this genome's gene assignments is listed here.
Class: Cellular Processes > Cell motility

Interactions and regulation (reference wiring, genes placed by orthology)
N0Q91_14750 [fliM] acts indirectly on motA.
D-Ribose activates N0Q91_30610 [rbsB].

Genes
cheR (N0Q91_14810): chemotaxis protein methyltransferase CheR [K00575; EC 2.1.1.80]
N0Q91_14750: flagellar motor switch protein FliM [K02416]
motA (N0Q91_14745): chemotaxis protein MotA [K02556]
cheD (N0Q91_14795): chemotaxis protein CheD [K03411; EC 3.5.1.44]
N0Q91_22055: chemotaxis protein CheB [K03412; EC 3.1.1.61, 3.5.1.44]
N0Q91_30610: substrate-binding domain-containing protein [K10439]
